EMBL GEMs Streptococcus henryi DSM 19005: Murein Recycling
Organism: Streptococcus henryi DSM 19005
4 reactions and 1 gene.
The model file names no subsystems; reactions are grouped by the subsystem or pathway that their identifiers have in BiGG, VMH, KEGG or MetaCyc, so a group may be only a fragment of its pathway.

1. Murein L,D-endopeptidase (murein5px3p) (periplasm) (MLDEP2pp)
   H2O + Two disacharide linked murein units, pentapeptide corsslinked tripeptide (A2pm->A2pm) (middle of chain) → Two linked disacharide pentapeptide and tripeptide murein units (uncrosslinked, middle of chain)  (periplasm)
   Genes: WP_018164739.1

2. Murein lytic transglycosylase (murein4p3p) (periplasm) (MLTGY2pp)
   Two linked disacharide tetrapeptide and tripeptide murein units (uncrosslinked, middle of chain) → N-Acetyl-D-glucosamine(anhydrous)N-Acetylmuramyl-tripeptide + N-Acetyl-D-glucosamine(anhydrous)N-Acetylmuramyl-tetrapeptide  (periplasm)

3. N-Acetyl-D-glucosamine(anhydrous)N-Acetylmuramyl-tripeptide amidase (periplasm) (AGM3PApp)
   N-Acetyl-D-glucosamine(anhydrous)N-Acetylmuramyl-tripeptide + H2O → L-alanine-D-glutamate-meso-2,6-diaminoheptanedioate + N-Acetyl-D-glucosamine(anhydrous)N-Acetylmuramic acid  (periplasm)

4. N-Acetyl-D-glucosamine(anhydrous)N-Acetylmuramyl-tetrapeptide amidase (periplasm) (AGM4PApp)
   N-Acetyl-D-glucosamine(anhydrous)N-Acetylmuramyl-tetrapeptide + H2O → L-alanine-D-glutamate-meso-2,6-diaminoheptanedioate-D-alanine + N-Acetyl-D-glucosamine(anhydrous)N-Acetylmuramic acid  (periplasm)